Organism: Nippostrongylus brasiliensis. Proteins placed by automatic annotation (unreviewed entries).

Member: hexokinase (EC 2.7.1.1); glucokinase (EC 2.7.1.2). Genes: NBR_LOCUS867 (A0A0N4XEB4)
  D-glucose + ATP = D-glucose 6-phosphate + ADP + H(+) [RHEA:17825]
  a D-hexose + ATP = a D-hexose 6-phosphate + ADP + H(+) [RHEA:22740]
Member: hexokinase (EC 2.7.1.1); glucokinase (EC 2.7.1.2). Genes: NBR_LOCUS2053 (A0A0N4XHQ0), NBR_LOCUS13428 (A0A0N4YAK5), NBR_LOCUS6871 (A0A158QXH7)
  D-glucose + ATP = D-glucose 6-phosphate + ADP + H(+) [RHEA:17825]
  a D-hexose + ATP = a D-hexose 6-phosphate + ADP + H(+) [RHEA:22740]
  D-fructose + ATP = D-fructose 6-phosphate + ADP + H(+) [RHEA:16125]
Member: hexokinase (EC 2.7.1.1); glucokinase (EC 2.7.1.2). Genes: NBR_LOCUS15780 (A0A0N4YG59), NBR_LOCUS15781 (A0A158R2F7)
  D-glucose + ATP = D-glucose 6-phosphate + ADP + H(+) [RHEA:17825]
  a D-hexose + ATP = a D-hexose 6-phosphate + ADP + H(+) [RHEA:22740]
  D-fructose + ATP = D-fructose 6-phosphate + ADP + H(+) [RHEA:16125]
  D-mannose + ATP = D-mannose 6-phosphate + ADP + H(+) [RHEA:11028]

Pathway: hexose metabolism (carbohydrate metabolism) in Nippostrongylus brasiliensis.
